CTP biosynthesis via de novo pathway in Haploplasma axanthum

Class: Pyrimidine metabolism. Proteins placed by automatic annotation (unreviewed entries).

Sub-pathway: UDP from UMP (UMPK route)
Step 1 of 1: UMP kinase (EC 2.7.4.22). Genes: pyrH (NCTC10138_00615, A0A449BCV2)
  UMP + ATP = UDP + ADP [RHEA:24400]

Sub-pathway: CTP from UDP
Step 2 of 2: CTP synthase (glutamine hydrolyzing) (EC 6.3.4.2). Genes: pyrG (NCTC10138_00422, A0A449BCA7)
  UTP + L-glutamine + ATP + H2O = CTP + L-glutamate + ADP + phosphate + 2 H(+) [RHEA:26426]
  UTP + NH4(+) + ATP = CTP + ADP + phosphate + 2 H(+) [RHEA:16597]
  L-glutamine + H2O = L-glutamate + NH4(+) [RHEA:15889]
